# RNA biosynthesis > RNA polymerase II-dependent transcription > transcription co-activation > MEDIATOR complex > tail module

Organism: Triticum aestivum
Source: MapMan bin assignment (PLAZA 5.0)

RNA biosynthesis > RNA polymerase II-dependent transcription > transcription co-activation > MEDIATOR complex > tail module > component MED2/MED29/MED32 (2):
- LOC123043761 (mediator of RNA polymerase II transcription subunit 32)
- LOC123166997 (mediator of RNA polymerase II transcription subunit 32)

RNA biosynthesis > RNA polymerase II-dependent transcription > transcription co-activation > MEDIATOR complex > tail module > component MED3/MED27 (3):
LOC123061030, LOC123069618, LOC123078103

RNA biosynthesis > RNA polymerase II-dependent transcription > transcription co-activation > MEDIATOR complex > tail module > component MED5/MED24/MED33 (7):
LOC123043670, LOC123044850, LOC123051540, LOC123052769, LOC123187463, LOC123188614, TraesCS7A03G0081100

RNA biosynthesis > RNA polymerase II-dependent transcription > transcription co-activation > MEDIATOR complex > tail module > component MED14 (6):
- LOC123044895 (mediator of RNA polymerase II transcription subunit 14)
- LOC123052617 (mediator of RNA polymerase II transcription subunit 14)
- LOC123103426 (mediator of RNA polymerase II transcription subunit 14)
- LOC123111618 (mediator of RNA polymerase II transcription subunit 14)
- LOC123121008 (mediator of RNA polymerase II transcription subunit 14)
- LOC123188621 (mediator of RNA polymerase II transcription subunit 14)

RNA biosynthesis > RNA polymerase II-dependent transcription > transcription co-activation > MEDIATOR complex > tail module > component MED15 (15):
- LOC123038711 (uncharacterized LOC123038711)
- LOC123046894 (mediator of RNA polymerase II transcription subunit 15a)
- LOC123048163 (mediator of RNA polymerase II transcription subunit 15a)
- LOC123054734 (mediator of RNA polymerase II transcription subunit 15a)
- LOC123149702 (mediator of RNA polymerase II transcription subunit 15a)
- LOC123154180 (mediator of RNA polymerase II transcription subunit 15a)
- LOC123157172 (mediator of RNA polymerase II transcription subunit 15a)
- LOC123159434 (mediator of RNA polymerase II transcription subunit 15a)
- LOC123165184 (mediator of RNA polymerase II transcription subunit 15a)
- LOC123165320 (mediator of RNA polymerase II transcription subunit 15a)
- LOC123184176 (uncharacterized LOC123184176)
- LOC123190570 (mediator of RNA polymerase II transcription subunit 15a)
- TraesCS3A03G0055000
- TraesCS3D03G0032700
- TraesCS6D03G0095200

RNA biosynthesis > RNA polymerase II-dependent transcription > transcription co-activation > MEDIATOR complex > tail module > component MED16 (3):
LOC123047374, LOC123122861, LOC123181237

RNA biosynthesis > RNA polymerase II-dependent transcription > transcription co-activation > MEDIATOR complex > tail module > component MED23 (3):
LOC123128297 LOC123138150 LOC123145406

Identifier: 15.3.4.4.3
Parent bin: RNA biosynthesis > RNA polymerase II-dependent transcription > transcription co-activation > MEDIATOR complex
Child terms with annotated genes: RNA biosynthesis > RNA polymerase II-dependent transcription > transcription co-activation > MEDIATOR complex > tail module > component MED2/MED29/MED32 (2); RNA biosynthesis > RNA polymerase II-dependent transcription > transcription co-activation > MEDIATOR complex > tail module > component MED3/MED27 (3); RNA biosynthesis > RNA polymerase II-dependent transcription > transcription co-activation > MEDIATOR complex > tail module > component MED5/MED24/MED33 (7); RNA biosynthesis > RNA polymerase II-dependent transcription > transcription co-activation > MEDIATOR complex > tail module > component MED14 (6); RNA biosynthesis > RNA polymerase II-dependent transcription > transcription co-activation > MEDIATOR complex > tail module > component MED15 (15); RNA biosynthesis > RNA polymerase II-dependent transcription > transcription co-activation > MEDIATOR complex > tail module > component MED16 (3); RNA biosynthesis > RNA polymerase II-dependent transcription > transcription co-activation > MEDIATOR complex > tail module > component MED23 (3)
